Nitrogen metabolism - Clostridium pasteurianum DSM 525 = ATCC 6013
KEGG pathway cpae00910
Organism: Clostridium pasteurianum DSM 525 = ATCC 6013 (Prokaryotes > Bacteria > Clostridia > Clostridium)
Genes are placed on KEGG's reference pathway by orthology. The organism may not use every step.
Class: Metabolism > Energy metabolism

[Reactions]
* Nitrogen => Ammonia. 16 ATP + Nitrogen + 8 Reduced ferredoxin + 8 H+ + 16 H2O <=> 16 Orthophosphate + 16 ADP + 8 Oxidized ferredoxin + 2 Ammonia + Hydrogen (R05185, EC 1.18.6.1). Catalysed by nitrogenase delta subunit: anfG (CPAST_c38170); nitrogenase molybdenum-iron protein alpha chain: nifD1 (CPAST_c02970), nifE1 (CPAST_c10420), nifE2 (CPAST_c10440), nifD2 (CPAST_c14360), nifD3 (CPAST_c15220), nifE6 (CPAST_c19390), nifE7 (CPAST_c21960), nifD8 (CPAST_c23850), nifD4 (CPAST_c33480), nifD5 (CPAST_c33540), nifE8 (CPAST_c33640), nifE9 (CPAST_c33680), nifD6 (CPAST_c33890), anfD (CPAST_c38180), nifD7 (CPAST_c38960); nitrogenase iron protein NifH: nifH1 (CPAST_c11150), nifH2 (CPAST_c14250), nifH3 (CPAST_c14340), nifH4 (CPAST_c14350), nifH5 (CPAST_c33550), nifH6 (CPAST_c38200); nitrogenase molybdenum-iron protein beta chain: anfK1 (CPAST_c02980), CPAST_c10430, CPAST_c10450, nifK1 (CPAST_c14370), CPAST_c15230, nifK2 (CPAST_c19400), CPAST_c21950, CPAST_c22050, CPAST_c23840, nifK4 (CPAST_c33530), CPAST_c33630, CPAST_c33670, CPAST_c33880, anfK2 (CPAST_c38160), nifK5 (CPAST_c38950).
* Nitrogen => Ammonia. 12 Reduced ferredoxin + 12 H+ + Nitrogen + 40 ATP + 40 H2O <=> 12 Oxidized ferredoxin + 3 Hydrogen + 2 Ammonia + 40 ADP + 40 Orthophosphate (R12084, EC 1.18.6.2). Catalysed by vanadium-dependent nitrogenase alpha chain: vnfD (CPAST_c14260); vanadium-dependent nitrogenase beta chain: vnfK (CPAST_c14280); vanadium nitrogenase delta subunit: CPAST_c14270.
* Nitrite => Ammonia. Ammonia + 2 H2O + 6 Oxidized ferredoxin <=> Nitrite + 6 Reduced ferredoxin + 6 H+ (R00790, EC 1.7.7.1). Catalysed by ferredoxin-nitrite reductase: sir1 (CPAST_c03220).
* Ammonia => L-Glutamine. ATP + L-Glutamate + Ammonia <=> ADP + Orthophosphate + L-Glutamine (R00253, EC 6.3.1.2). Catalysed by glutamine synthetase: glnA (CPAST_c38000).
* L-Glutamate <=> Ammonia. L-Glutamate + NADP+ + H2O <=> 2-Oxoglutarate + Ammonia + NADPH + H+ (R00248, EC 1.4.1.13). Catalysed by glutamate synthase (NADPH) large chain: gltB (CPAST_c21570); glutamate synthase (NADPH) small chain: gltD (CPAST_c21560), sudA (CPAST_c28570).
* L-Glutamine => L-Glutamate. 2 L-Glutamate + NADP+ <=> L-Glutamine + 2-Oxoglutarate + NADPH + H+ (R00114, EC 1.4.1.13). Catalysed by glutamate synthase (NADPH) large chain: gltB; glutamate synthase (NADPH) small chain: gltD, sudA.
* CO2 => HCO3-. HCO3- + H+ <=> CO2 + H2O (R10092, EC 4.2.1.1). Catalysed by carbonic anhydrase: CPAST_c26340; carbonic anhydrase: CPAST_c16090.
* Hydroxylamine => Ammonia. Ammonia + NAD+ + H2O <=> Hydroxylamine + NADH + H+ (R00143, EC 1.7.99.1). Catalysed by hydroxylamine reductase: hcp1 (CPAST_c03840), hcp2 (CPAST_c27450), hcp3 (CPAST_c35890).
* 2-Nitropropane => Nitrite. Ethylnitronate + Oxygen + Reduced FMN <=> Acetaldehyde + Nitrite + FMN + H2O (R00025, EC 1.13.12.16). Catalysed by nitronate monooxygenase: CPAST_c39640.

[Modules complete in this genome]
* Nitrogen fixation, nitrogen => ammonia (M00175)
